DTTP biosynthesis in Marinobacter guineae

Class: Pyrimidine metabolism. Proteins placed by automatic annotation (unreviewed entries).

Member: thymidylate synthase (EC 2.1.1.45). Genes: thyA (CLH62_17355, A0A2G1VD33)
  dUMP + (6R)-5,10-methylene-5,6,7,8-tetrahydrofolate = 7,8-dihydrofolate + dTMP [RHEA:12104]
